UMP biosynthesis via salvage pathway in Paenibacillus apii

Class: Pyrimidine metabolism. Proteins placed by automatic annotation (unreviewed entries).

Sub-pathway: UMP from uracil
Step 1 of 1: uracil phosphoribosyltransferase (EC 2.4.2.9). Genes: upp (G5B47_07535, A0A6M1PI80)
  UMP + diphosphate = 5-phospho-alpha-D-ribose 1-diphosphate + uracil [RHEA:13017]

Sub-pathway: UMP from uridine
Step 1 of 1: uridine/cytidine kinase (EC 2.7.1.48). Genes: udk (G5B47_21505, A0A6M1PXQ0)
  uridine + ATP = UMP + ADP + H(+) [RHEA:16825]
  cytidine + ATP = CMP + ADP + H(+) [RHEA:24674]
